7-cyano-7-deazaguanine biosynthesis in Pseudomonas mangrovi

Class: Purine metabolism. Proteins placed by automatic annotation (unreviewed entries).

Member: 6-carboxytetrahydropterin synthase (EC 4.1.2.50). Genes: queD (DBO85_16275, A0A2T5P815)
  7,8-dihydroneopterin 3'-triphosphate + H2O = 6-carboxy-5,6,7,8-tetrahydropterin + triphosphate + acetaldehyde + 2 H(+) [RHEA:27966]
Member: 7-carboxy-7-deazaguanine synthase (EC 4.3.99.3). Genes: queE (DBO85_18690, A0A2T5P4X9)
  6-carboxy-5,6,7,8-tetrahydropterin + H(+) = 7-carboxy-7-carbaguanine + NH4(+) [RHEA:27974]
Member: 7-cyano-7-deazaguanine synthase (EC 6.3.4.20). Genes: queC (DBO85_18695, A0A2T5P4X4)
  7-carboxy-7-carbaguanine + NH4(+) + 2 ATP = 7-cyano-7-carbaguanine + 2 AMP + 2 diphosphate + 2 H(+) [RHEA:27982]
